Organism: Ananas comosus
Source: MapMan bin assignment (PLAZA 5.0)

Genes assigned to this bin (1):
- Aco013549

MapMan bin: Protein modification > targeting peptide maturation > endomembrane system > gamma secretase complex > component APH1
Identifier: 18.11.1.5.4
Parent bin: Protein modification > targeting peptide maturation > endomembrane system > gamma secretase complex
